One carbon pool by folate in TM7 phylum sp. oral taxon 952
Subsystem of 2572089.3 (emmamglass/PATHGENN), a genome-scale metabolic model of TM7 phylum sp. oral taxon 952. It holds 9 reactions and 4 genes.
The model file names no subsystems; reactions are grouped by the subsystem or pathway that their identifiers have in BiGG, VMH, KEGG or MetaCyc, so a group may be only a fragment of its pathway.
Gene identifiers with a prefix, such as sox:TM7x_00720, appear to be sequence matches in KEGG and can belong to other species.

1. 10-Formyltetrahydrofolate:L-methionyl-tRNA N-formyltransferase, EC 2.1.2.9
   10-Formyltetrahydrofolate + L-Methionyl-tRNA <-> N-Formylmethionyl-tRNA + H+ + Tetrahydrofolate  (cytosol)
   Genes: sox:TM7x_00720 or ean:Eab7_1776

2. 5,6,7,8-Tetrahydrofolate:Nadp+ Oxidoreductase, EC 1.5.1.3
   Folate + 2 NADPH + 2 H+ <-> 2 NADP + Tetrahydrofolate  (cytosol)
   Genes: sox:TM7x_02100

3. 5,6,7,8-tetrahydrofolate:NADP+ oxidoreductase, EC 1.5.1.3
   NADP + Tetrahydrofolate <-> NADPH + H+ + Dihydrofolate  (cytosol)
   Genes: sox:TM7x_02100

4. Dihydrofolate:NAD+ oxidoreductase, EC 1.5.1.3
   NAD + Dihydrofolate <-> NADH + H+ + Folate  (cytosol)
   Genes: sox:TM7x_02100

5. 5,6,7,8-Tetrahydrofolate:NAD+ oxidoreductase, EC 1.5.1.3
   2 NAD + Tetrahydrofolate <-> 2 NADH + 2 H+ + Folate  (cytosol)
   Genes: sox:TM7x_02100

6. Dihydrofolate:NADP+ oxidoreductase, EC 1.5.1.3
   NADP + Dihydrofolate <-> NADPH + H+ + Folate  (cytosol)
   Genes: sox:TM7x_02100

7. 5,6,7,8-Tetrahydrofolate:NAD+ oxidoreductase, EC 1.5.1.3
   NADH + H+ + Dihydrofolate <-> NAD + Tetrahydrofolate  (cytosol)
   Genes: sox:TM7x_02100

8. Methenyltetrahydrofolate Cyclohydrolase, EC 3.5.4.9
   H+ + 10-Formyltetrahydrofolate <-> 5-10-Methenyltetrahydrofolate + H2O  (cytosol)
   Genes: sox:TM7x_02930

9. Methylenetetrahydrofolate Dehydrogenase (Nadp+), EC 1.5.1.5
   NADPH + 5-10-Methenyltetrahydrofolate <-> NADP + 5-10-Methylenetetrahydrofolate  (cytosol)
   Genes: sox:TM7x_02930

Genes: sox:TM7x_00720, ean:Eab7_1776, sox:TM7x_02100, sox:TM7x_02930